Exchange and demand reactions in Microbacterium resistens NBRC 103078
Subsystem of EMBL GEMs Microbacterium resistens NBRC 103078, a genome-scale metabolic model of Microbacterium resistens NBRC 103078. It holds 163 reactions.

Boundary reactions, extracellular space, both ways: (S)-Propane-1,2-diol; D-Glucose; H2O; 2-Dehydro-D-gluconate; H+; 2-Phosphoglycolate; 3 Hydroxyphenylacetic acid; L-Alanine; Chloride; 5-Dehydro-D-gluconate; L-Arabinose; L Arabinitol; 4-Aminobutanoate; Acetoacetate; Acetaldehyde; Choline; N-Acetyl-D-mannosamine; Phosphate; Adenosine; Inosine; Ammonium; Adenine; Agmatine; D-Alanyl-D-alanine; L-Asparagine; L-Cysteine; D-Alanine; L-Glutamine; Glycine; L-Serine; L-Arginine; AMP; Cys-Gly; Maltose; Amylose (n=300 repeat units, alpha-1,4-glc); N-Acetyl-D-glucosamine(anhydrous)N-Acetylmuramic acid; D Arabinose; Fe3+; L-Lysine; Arsenite; Arsenate; Potassium; L-Proline; Beta-Alanine; Cellobiose; Methanol; R R 2 3 Butanediol; Butanesulfonate; Butyrate (n-C4:0); Calcium; Catechol; Cellulose (n=6 repeating units); Choline sulfate; Magnesium; Mn2+; Co2+; Zinc; Succinate; Formate; CMP; CO2; L-Carnitine; Cytosine; Cu2+; O2; L-Glutamate; Diacetyl; Deoxyadenosine; DAMP; Decanoate (n-C10:0); DCMP; Deoxycytidine; Dodecanoate (n-C12:0); DGMP; Deoxyguanosine; Dihydroxyacetone; Deoxyribose; D-Serine; DTMP; D-Galacturonate; Octadecenoate (n-C18:1); Tetradecanoate (n-C14:0); Ethanolamine; Ethanesulfonate; Fe2+; Fructoselysine; L-Fucose; Glycerophosphoglycerol; D-Galactose; D-Galactonate; D-Galactarate; Reduced glutathione; D-Gluconate; D Gluconate; D-Glucarate; D-Glucuronate; Beta-1,3/1,4-glucan (Barley, n=6, Glc beta1->3,4 Glc); Beta-1,3/1,4-glucan (Barley, n=4, Glc beta1->3,4 Glc); Glycerol 3-phosphate; D-Glyceraldehyde; Glycine betaine; Glycolate; Glycogen (n=1500 repeat units) (glc alpha 1,4/6 glc); Glycerol; Guanosine; Guanine; Hydrogen sulfide; 3-hydroxycinnamic acid; Protoheme; Hexanesulfonate; L-Histidine; 4-Hydroxyphenylacetate; 3-(3-hydroxy-phenyl)propionate; Hypoxanthine; Taurine; L-Idonate; IMP; Myo-Inositol; Isethionate; Lactose; L-Lactate; Laminaribiose; Maltoheptaose; Two linked disacharide pentapeptide murein units (uncrosslinked, middle of chain); Two disacharide linked murein units, pentapeptide crosslinked tetrapeptide (A2pm->D-ala) (middle of chain); Two disacharide linked murein units, pentapeptide corsslinked tripeptide (A2pm->A2pm) (middle of chain); Three linked disacharide pentapeptide murein units (uncrosslinked, middle of chain); Three disacharide linked murein units (pentapeptide crosslinked tetrapeptide (A2pm->D-ala) tetrapeptide corsslinked tetrapeptide (A2pm->D-ala)) (middle of chain); L-Methionine; Undecaprenyl-diphospho-N-acetylmuramoyl-(N-acetylglucosamine)-L-ala-D-glu-meso-2,6-diaminopimeloyl-D-ala-D-ala; Undecaprenyl diphosphate; Methanesulfonate; UMP; Undecaprenyl diphosphate galactose-rhamnose-mannose-abequose-acetyl; Octanoate (n-C8:0); (R)-Pantothenate; L-Prolinylglycine; Putrescine; Pyruvate; Sulfate; Urate; Raffinose; Urea; D-Ribose; L-Rhamnose; Salmochelin-S4-Fe-III; Salmochelin-S4; D-Sorbitol; Shikimate; Sulfoacetate.
Boundary reactions, extracellular space, both ways: L-tartrate; Thymidine; Trehalose; Uracil; Xanthine; Xanthosine 5'-phosphate; Xanthosine; Xylan (4 backbone units, 1 glcur side chain); Xylotriose; D-Xylose; Xylobiose.
Boundary reactions, cytosol, leaves the system: 4-Hydroxy-benzyl alcohol; Siroheme.